Organism: Vanilla planifolia
Source: MapMan bin assignment (PLAZA 5.0)

Genes assigned to this bin (3):
- HPP92_000967
- HPP92_000970
- HPP92_001000

MapMan bin: Cell cycle organisation > cytokinesis > cell-plate formation > cell plate maturation factor (AIR9)
Identifier: 13.4.2.5
Parent bin: Cell cycle organisation > cytokinesis > cell-plate formation
